# Pantothenate and CoA biosynthesis - Fusarium verticillioides
KEGG pathway fvr00770
Organism: Fusarium verticillioides (Eukaryotes > Fungi > Ascomycetes > Sordariomycetes)
The steps and any description are KEGG's general ones. This genome's genes are matched to them by orthology.
Class: Metabolism > Metabolism of cofactors and vitamins

Pantothenate biosynthesis, 2-oxoisovalerate/spermine => pantothenate (module M00913, complete in this genome):
1) 3-Methyl-2-oxobutanoic acid => 2-Dehydropantoate. 5,10-Methylenetetrahydrofolate + 3-Methyl-2-oxobutanoic acid + H2O <=> Tetrahydrofolate + 2-Dehydropantoate (R01226, EC 2.1.2.11). Catalysed by 3-methyl-2-oxobutanoate hydroxymethyltransferase: FVEG_03800.
2) 2-Dehydropantoate <=> (R)-Pantoate. (R)-Pantoate + NADP+ <=> 2-Dehydropantoate + NADPH + H+ (R02472, EC 1.1.1.169). Catalysed by 2-dehydropantoate 2-reductase: FVEG_02297, FVEG_09214.
3) New starting compound: Spermine => 3-Aminopropanal. Spermine + Oxygen + H2O <=> Spermidine + 3-Aminopropanal + Hydrogen peroxide (R09076, EC 1.5.3.17). Catalysed by polyamine oxidase: FVEG_09930.
4) 3-Aminopropanal => beta-Alanine. 3-Aminopropanal + NAD+ + H2O <=> beta-Alanine + NADH + H+ (R00904, EC 1.2.1.3). Catalysed by aldehyde dehydrogenase (NAD+): FVEG_00151, FVEG_00585, FVEG_00853, FVEG_01702, FVEG_04346, FVEG_04396, FVEG_06508, FVEG_07427, FVEG_09411, FVEG_10377, FVEG_11973, FVEG_13243.
5) (R)-Pantoate + beta-Alanine => Pantothenate. ATP + (R)-Pantoate + beta-Alanine <=> AMP + Diphosphate + Pantothenate (R02473, EC 6.3.2.1). Catalysed by pantoate--beta-alanine ligase: FVEG_10375.

Coenzyme A biosynthesis, pantothenate => CoA (module M00120, partly present):
1) Pantothenate => D-4'-Phosphopantothenate. ATP + Pantothenate <=> ADP + D-4'-Phosphopantothenate (R03018, EC 2.7.1.33). Catalysed by type II pantothenate kinase: FVEG_01983, FVEG_12003.
2) D-4'-Phosphopantothenate => (R)-4'-Phosphopantothenoyl-L-cysteine. ATP + D-4'-Phosphopantothenate + L-Cysteine <=> AMP + Diphosphate + (R)-4'-Phosphopantothenoyl-L-cysteine (R04230, EC 6.3.2.51). Catalysed by phosphopantothenate---cysteine ligase (ATP): FVEG_01841.
3) (R)-4'-Phosphopantothenoyl-L-cysteine => Pantetheine 4'-phosphate. (R)-4'-Phosphopantothenoyl-L-cysteine <=> Pantetheine 4'-phosphate + CO2 (R03269, EC 4.1.1.36). Catalysed by phosphopantothenoylcysteine decarboxylase: FVEG_11098.
4) Pantetheine 4'-phosphate <=> Dephospho-CoA. Reaction R03035. No gene is listed for this step.
5) Dephospho-CoA => CoA. ATP + Dephospho-CoA <=> ADP + CoA (R00130, EC 2.7.1.24). Catalysed by dephospho-CoA kinase: FVEG_06911.

Further reactions:
- L-Valine <=> 3-Methyl-2-oxobutanoic acid. L-Valine + 2-Oxoglutarate <=> 3-Methyl-2-oxobutanoic acid + L-Glutamate (R01214, EC 2.6.1.42). Catalysed by branched-chain amino acid aminotransferase: FVEG_00090, FVEG_04061, FVEG_05974, FVEG_10560, FVEG_11096.
- CoA + Apo-[acyl-carrier protein] => Acyl-carrier protein + Adenosine 3',5'-bisphosphate. CoA + Apo-[acyl-carrier protein] <=> Adenosine 3',5'-bisphosphate + Acyl-carrier protein (R01625, EC 2.7.8.-). Catalysed by 4'-phosphopantetheinyl transferase: FVEG_01894.
- Pyruvate => (S)-2-Acetolactate. (S)-2-Acetolactate + CO2 <=> 2 Pyruvate (R00226, EC 2.2.1.6). Catalysed by acetolactate synthase I/II/III large subunit: FVEG_10267; acetolactate synthase I/III small subunit: FVEG_04952.
- (S)-2-Acetolactate => (R)-2,3-Dihydroxy-3-methylbutanoate. (R)-2,3-Dihydroxy-3-methylbutanoate + NADP+ <=> (S)-2-Acetolactate + NADPH + H+ (R04439, EC 1.1.1.86). Catalysed by ketol-acid reductoisomerase: FVEG_02841.
- (R)-2,3-Dihydroxy-3-methylbutanoate => 3-Methyl-2-oxobutanoic acid. (R)-2,3-Dihydroxy-3-methylbutanoate <=> 3-Methyl-2-oxobutanoic acid + H2O (R04441, EC 4.2.1.9). Catalysed by dihydroxy-acid dehydratase: FVEG_07515, FVEG_08982.
- 5,6-Dihydrouracil => 3-Ureidopropionate. 5,6-Dihydrouracil + H2O <=> 3-Ureidopropionate (R02269, EC 3.5.2.2). Catalysed by dihydropyrimidinase: FVEG_07765, FVEG_07767.
- Pantetheine => Pantetheine 4'-phosphate. ATP + Pantetheine <=> ADP + Pantetheine 4'-phosphate (R02971, EC 2.7.1.33). Catalysed by type II pantothenate kinase: FVEG_01983, FVEG_12003.
- N-((R)-Pantothenoyl)-L-cysteine => (R)-4'-Phosphopantothenoyl-L-cysteine. ATP + N-((R)-Pantothenoyl)-L-cysteine <=> ADP + (R)-4'-Phosphopantothenoyl-L-cysteine (R04391, EC 2.7.1.33). Catalysed by type II pantothenate kinase: FVEG_01983, FVEG_12003.

Modules complete in this genome:
- Valine/isoleucine biosynthesis, pyruvate => valine / 2-oxobutanoate => isoleucine (M00019)
- Pantothenate biosynthesis, 2-oxoisovalerate/spermine => pantothenate (M00913)
